Heme O biosynthesis in Extensimonas vulgaris

Class: Porphyrin-containing compound metabolism. Proteins placed by automatic annotation (unreviewed entries).

Sub-pathway: heme O from protoheme
Step 1 of 1: heme o synthase (EC 2.5.1.141). Genes: ctaB (DFR45_102477, A0A369AUD9)
  heme b + (2E,6E)-farnesyl diphosphate + H2O = Fe(II)-heme o + diphosphate [RHEA:28070]
